Organism: Petunia axillaris
Source: MapMan bin assignment (PLAZA 5.0)

Biosynthesis (20):
Peaxi162Scf00106g00422, Peaxi162Scf00222g00238, Peaxi162Scf00160g00715, Peaxi162Scf00189g00052, Peaxi162Scf01294g00037, Peaxi162Scf00069g01935, Peaxi162Scf00274g00039, Peaxi162Scf01161g00025, Peaxi162Scf00045g01645, Peaxi162Scf00945g00005, Peaxi162Scf00069g01936, Peaxi162Scf00054g00025, Peaxi162Scf01333g00114, Peaxi162Scf00274g00311, Peaxi162Scf00048g00195, Peaxi162Scf00106g00042, Peaxi162Scf00359g00115, Peaxi162Scf00043g00252, Peaxi162Scf00129g00836, Peaxi162Scf00119g00623

Modification and degradation (9):
Peaxi162Scf00016g02427, Peaxi162Scf00128g00436, Peaxi162Scf00152g00326, Peaxi162Scf00382g00313, Peaxi162Scf00521g00053, Peaxi162Scf00722g00019, Peaxi162Scf00892g00009, Peaxi162Scf00952g00031, Peaxi162Scf01346g00216

MapMan bin: Cell wall organisation > hemicellulose > xyloglucan
Identifier: 21.2.1
Parent bin: Cell wall organisation > hemicellulose
Child terms with annotated genes: Cell wall organisation > hemicellulose > xyloglucan > biosynthesis (20); Cell wall organisation > hemicellulose > xyloglucan > modification and degradation (9)
